Vamp1
Organism: Mus musculus (translated from human by orthology)
Evidence: text mining, prediction, high-throughput screens or automatic expansion of pathway diagrams; not curated as such by hand
Identifier: Q62442
Protein name: Vesicle-associated membrane protein 1

Text-mined or predicted regulation:
1. Transcription factors without a cited paper, each regulates transcription of Vamp1: Cebpa, Ctcf, E2f4, Ets1, Fos, Stat1 [PAZAR, DoRothEA confidence D]; Myc [RegNetwork, TRED, DoRothEA confidence D]